# Cell cycle organisation > mitosis and meiosis > chromatin condensation > condensin II complex > component CAP-H2

Organism: Setaria viridis
Source: MapMan bin assignment (PLAZA 5.0)

Genes assigned to this bin (1):
- LOC117845927 (condensin-2 complex subunit H2)

Identifier: 13.3.1.3.3
Parent bin: Cell cycle organisation > mitosis and meiosis > chromatin condensation > condensin II complex
